# Vibrio sp. BS-M-Sm-2

Carbohydrate-active enzymes of this genome, by CAZy family (locus or protein name [GenBank protein]).
Taxonomy ID: 3241167
Lineage: cellular organisms; Bacteria; Pseudomonadati; Pseudomonadota; Gammaproteobacteria; Vibrionales; Vibrionaceae; Vibrio; unclassified Vibrio
Glycoside Hydrolases (GH) in 46 proteins; GlycosylTransferases (GT) in 35 proteins; Polysaccharide Lyases (PL) in 3 proteins; Carbohydrate Esterases (CE) in 4 proteins; Auxiliary Activitys (AA) in 1 proteins; Carbohydrate-Binding Modules (CBM) in 18 proteins

GH1
  ACJ3Y0_17750 [XLW38686.1]
  ACJ3Y0_19130 [XLW38950.1]
GH2
  ACJ3Y0_12040 (EbgA) [XLW35310.1]
  ACJ3Y0_01060 [XLW36258.1]
GH3
  ACJ3Y0_18985 [XLW38923.1]
  ACJ3Y0_05810 (NagZ) [XLW37121.1]
  ACJ3Y0_14485 [XLW35776.1]
GH4
  ACJ3Y0_18850 [XLW38898.1]
GH9
  ACJ3Y0_11595 [XLW35226.1]
GH13
  ACJ3Y0_12310 (TreC) [XLW35364.1]
  ACJ3Y0_20730 [XLW37747.1]
  ACJ3Y0_08395 [XLW34681.1]
  ACJ3Y0_20240 [XLW37653.1]
GH16
  ACJ3Y0_14470 [XLW35773.1]
GH18+CBM5
  ACJ3Y0_17910 [XLW38714.1]
GH18+CBM5+CBM73
  ACJ3Y0_01065 [XLW36259.1]
GH20
  ACJ3Y0_18630 [XLW38854.1]
  ACJ3Y0_04565 [XLW36908.1]
  ACJ3Y0_11585 [XLW35224.1]
GH23
  ACJ3Y0_15575 [XLW35974.1]
  ACJ3Y0_10880 (MltC) [XLW35101.1]
  ACJ3Y0_05095 (MltF) [XLW36988.1]
  ACJ3Y0_05750 [XLW37109.1]
  ACJ3Y0_05780 [XLW37115.1]
GH23+CBM50+CBM50+CBM50
  ACJ3Y0_12550 [XLW35411.1]
GH30
  ACJ3Y0_01045 [XLW36255.1]
GH32
  ACJ3Y0_20605 [XLW37723.1]
  ACJ3Y0_18300 [XLW38789.1]
GH38
  ACJ3Y0_21825 (MngB) [XLW37949.1]
GH63
  ACJ3Y0_12015 (YgjK) [XLW35305.1]
GH73
  ACJ3Y0_04355 (FlgJ) [XLW36866.1]
GH77
  ACJ3Y0_19605 (MalQ) [XLW39042.1]
GH94
  ACJ3Y0_11580 [XLW35223.1]
  ACJ3Y0_17740 [XLW38684.1]
GH102
  ACJ3Y0_05005 (MltA) [XLW36973.1]
GH103
  ACJ3Y0_13190 [XLW35534.1]
GH116
  ACJ3Y0_17730 [XLW38682.1]
GH149
  ACJ3Y0_14460 [XLW35771.1]
GHnc
  ACJ3Y0_11345 [XLW35179.1]
  ACJ3Y0_00300 [XLW36119.1]
GT1
  ACJ3Y0_06560 [XLW37260.1]
GT2
  ACJ3Y0_11995 [XLW35301.1]
  ACJ3Y0_16815 [XLW38503.1]
  ACJ3Y0_04495 [XLW36894.1]
  ACJ3Y0_03665 [XLW36743.1]
  ACJ3Y0_07520 [XLW37417.1]
  ACJ3Y0_02345 [XLW36494.1]
  ACJ3Y0_14515 [XLW35782.1]
  ACJ3Y0_07420 [XLW37397.1]
  ACJ3Y0_00610 [XLW36176.1]
  ACJ3Y0_07655 [XLW37443.1]
GT4
  ACJ3Y0_03670 [XLW36744.1]
  ACJ3Y0_07375 (fragment) [XLW37389.1]
  ACJ3Y0_00605 [XLW36175.1]
  ACJ3Y0_07530 [XLW37419.1]
  ACJ3Y0_07545 [XLW37422.1]
  ACJ3Y0_07400 [XLW37393.1]
  ACJ3Y0_07660 [XLW37444.1]
  ACJ3Y0_00580 [XLW36170.1]
  ACJ3Y0_07405 (fragment) [XLW37394.1]
  ACJ3Y0_00595 [XLW36173.1]
GT5
  ACJ3Y0_14205 (GlgA) [XLW35721.1]
GT9
  ACJ3Y0_07680 [XLW37447.1]
GT19
  ACJ3Y0_12505 (LpxB) [XLW35402.1]
GT28
  ACJ3Y0_06205 (MurG) [XLW37533.1]
GT30
  ACJ3Y0_07670 (WaaA) [XLW37445.1]
GT35
  ACJ3Y0_19600 [XLW39041.1]
GT51
  ACJ3Y0_11530 (MrcB) [XLW35213.1]
  ACJ3Y0_10015 [XLW34958.1]
GT119
  ACJ3Y0_06210 (FtsW) [XLW37195.1]
  ACJ3Y0_04840 (RodA) [XLW36942.1]
GT121
  ACJ3Y0_00585 [XLW36171.1]
  ACJ3Y0_07610 [XLW37539.1]
GTnc
  ACJ3Y0_07635 (PseG) [XLW37439.1]
  ACJ3Y0_22185 [XLW38008.1]
PL6
  ACJ3Y0_15530 [XLW35965.1]
PL17
  ACJ3Y0_15470 [XLW35954.1]
  ACJ3Y0_15475 [XLW35955.1]
CE4
  ACJ3Y0_17400 (PuuE) [XLW38619.1]
CE9
  ACJ3Y0_17280 (NagA) [XLW38595.1]
  ACJ3Y0_12955 (NagA) [XLW35489.1]
CE11
  ACJ3Y0_06180 (LpxC) [XLW37190.1]
AA10+CBM73
  ACJ3Y0_16135 (GbpA) [XLW38382.1]
CBM5+GH18+CBM5
  ACJ3Y0_21550 [XLW37898.1]
CBM5+GH19
  ACJ3Y0_05370 [XLW37042.1]
CBM12
  ACJ3Y0_22885 [XLW38140.1]
CBM32
  ACJ3Y0_08955 [XLW34780.1]
CBM34+GH13
  ACJ3Y0_13790 (MalZ) [XLW35643.1]
CBM41+CBM48+GH13
  ACJ3Y0_19500 (PulA) [XLW39148.1]
CBM48+GH13
  ACJ3Y0_19610 (GlgB) [XLW39043.1]
  ACJ3Y0_19480 (GlgX) [XLW39019.1]
CBM50
  ACJ3Y0_20905 [XLW37779.1]
  ACJ3Y0_08750 [XLW34748.1]
  ACJ3Y0_11220 (NlpD) [XLW35166.1]
CBM50+CBM50+CBM50
  ACJ3Y0_07140 [XLW37358.1]